Coenzyme metabolism > iron-sulfur cluster assembly machinery
Avicennia marina, MapMan bin assignment (PLAZA 5.0)

Identifier: 7.11
Parent bin: Coenzyme metabolism
Child terms with annotated genes: Coenzyme metabolism > iron-sulfur cluster assembly machinery > plastidial SUF system (17); Coenzyme metabolism > iron-sulfur cluster assembly machinery > mitochondrial ISC system (17); Coenzyme metabolism > iron-sulfur cluster assembly machinery > cytosolic CIA system (11); Coenzyme metabolism > iron-sulfur cluster assembly machinery > plastid-to-cytosol iron-sulfur cluster transfer (1)

Coenzyme metabolism > iron-sulfur cluster assembly machinery > plastidial SUF system (17):
MSTRG.10680, MSTRG.12007, MSTRG.13343, MSTRG.15077, MSTRG.157, MSTRG.15755, MSTRG.15982, MSTRG.20303, MSTRG.21710, MSTRG.22962, MSTRG.23173, MSTRG.2691, MSTRG.27855, MSTRG.5213, MSTRG.7222, MSTRG.8386, MSTRG.8560

Coenzyme metabolism > iron-sulfur cluster assembly machinery > mitochondrial ISC system (17):
MSTRG.5294, MSTRG.9674, MSTRG.12061, MSTRG.16689, MSTRG.19331, MSTRG.17270, MSTRG.9678, MSTRG.20254, MSTRG.21505, MSTRG.4851, MSTRG.27572, MSTRG.23646, MSTRG.11462, MSTRG.9090, MSTRG.14168, MSTRG.16632, MSTRG.21272

Coenzyme metabolism > iron-sulfur cluster assembly machinery > cytosolic CIA system (11):
- MSTRG.10364
- MSTRG.11027
- MSTRG.13111
- MSTRG.13896
- MSTRG.14600
- MSTRG.15289
- MSTRG.1768
- MSTRG.23526
- MSTRG.24071
- MSTRG.26639
- MSTRG.3108

Coenzyme metabolism > iron-sulfur cluster assembly machinery > plastid-to-cytosol iron-sulfur cluster transfer (1):
- MSTRG.27159
